Pathway: Glutathione metabolism - Thauera aromatica
KEGG pathway tak00480
Organism: Thauera aromatica (Prokaryotes > Bacteria > Betaproteobacteria > Thauera)
Projected from a reference pathway through KEGG orthologs, so not all of it need apply to this organism.
Only part of this genome's gene assignments is listed here.
Class: Metabolism > Metabolism of other amino acids

## Glutathione biosynthesis, glutamate => glutathione (module M00118, complete in this genome)
1. L-Glutamate => gamma-L-Glutamyl-L-cysteine. ATP + L-Glutamate + L-Cysteine <=> ADP + Orthophosphate + gamma-L-Glutamyl-L-cysteine (R00894, EC 6.3.2.2). Catalysed by glutamate---cysteine ligase: Tharo_3126.
2. gamma-L-Glutamyl-L-cysteine => Glutathione. ATP + gamma-L-Glutamyl-L-cysteine + Glycine <=> ADP + Orthophosphate + Glutathione (R00497, EC 6.3.2.3). Catalysed by glutathione synthase: Tharo_3125.

## Further reactions
- Cys-Gly => Glycine + L-Cysteine. Cys-Gly + H2O <=> L-Cysteine + Glycine (R00899, EC 3.4.11.2). Catalysed by aminopeptidase N: Tharo_2499.
- R-S-Cysteinylglycine => S-Substituted L-cysteine + Glycine. R-S-Cysteinylglycine + H2O <=> S-Substituted L-cysteine + Glycine (R04951, EC 3.4.11.2). Catalysed by aminopeptidase N: Tharo_2499.
- Putrescine => Spermidine. S-Adenosylmethioninamine + Putrescine <=> 5'-Methylthioadenosine + Spermidine (R01920, EC 2.5.1.16). Catalysed by spermidine synthase: Tharo_1810, Tharo_2161, Tharo_3393.
- Cadaverine => Aminopropylcadaverine. S-Adenosylmethioninamine + Cadaverine <=> 5'-Methylthioadenosine + Aminopropylcadaverine (R08359, EC 2.5.1.16). Catalysed by spermidine synthase: Tharo_1810, Tharo_2161, Tharo_3393.

## Modules complete in this genome
- Glutathione biosynthesis, glutamate => glutathione (M00118)
